Pathway: Basal transcription factors - Helianthus annuus (common sunflower)
KEGG pathway han03022
Organism: Helianthus annuus (common sunflower) (Eukaryotes > Plants > Eudicots > Daisy family)
The steps and any description are KEGG's general ones. This genome's genes are matched to them by orthology.
Class: Genetic Information Processing > Transcription

Genes
  110884409: cyclin-dependent kinase D-3 [K02202; EC 2.7.11.22, 2.7.11.23]
  110909973: cyclin-dependent kinase D-3 [K02202; EC 2.7.11.22, 2.7.11.23]
  110885889: TATA-box-binding protein [K03120]
  110916345: TATA-box-binding protein [K03120]
  110929160: TATA-box-binding protein [K03120]
  110868101: transcription initiation factor IIA large subunit [K03122]
  110898026: transcription initiation factor IIB-2 [K03124]
  110864822: transcription initiation factor TFIID subunit 1 isoform X1 [K03125; EC 2.3.1.48, 2.7.11.1]
  110942366: transcription initiation factor TFIID subunit 1 isoform X1 [K03125; EC 2.3.1.48, 2.7.11.1]
  110898467: transcription initiation factor TFIID subunit 12 [K03126]
  110935474: transcription initiation factor TFIID subunit 12b isoform X1 [K03126]
  110941613: transcription initiation factor TFIID subunit 2 isoform X1 [K03128]
  110865920: transcription initiation factor TFIID subunit 4b [K03129]
  110879333: transcription initiation factor TFIID subunit 4b isoform X1 [K03129]
  110930348: transcription initiation factor TFIID subunit 5 [K03130]
  110885995: transcription initiation factor TFIID subunit 6 [K03131]
  110912680: transcription initiation factor TFIID subunit 6 isoform X1 [K03131]
  110876874: transcription initiation factor TFIID subunit 7 [K03132]
  110898744: transcription initiation factor TFIID subunit 7 [K03132]
  110878980: transcription initiation factor TFIID subunit 9 [K03133]
  110905724: transcription initiation factor TFIID subunit 9 [K03133]
  118489070: transcription initiation factor TFIID subunit 9-like [K03133]
  110868395: transcription initiation factor TFIID subunit 10 [K03134]
  110904361: transcription initiation factor TFIID subunit 10 isoform X1 [K03134]
  110900084: transcription initiation factor TFIID subunit 11 [K03135]
  110926965: transcription initiation factor TFIIE subunit alpha [K03136]
  110910724: transcription initiation factor TFIIF subunit alpha [K03138]
  110942151: general transcription and DNA repair factor IIH subunit TFB1-1 isoform X1 [K03141]
  110927083: general transcription factor IIH subunit 2 [K03142]
  110915660: general transcription and DNA repair factor IIH subunit TFB4 isoform X1 [K03143]
  110925172: general transcription and DNA repair factor IIH subunit TFB4 [K03143]
  110926314: general transcription and DNA repair factor IIH subunit TFB2 [K03144]
  110893643: cyclin-H1-1 [K06634]
  110894568: cyclin-H1-1 [K06634]
  110877488: uncharacterized protein LOC110877488 [K10842]
  110928912: uncharacterized protein LOC110928912 [K10842]
  110864416: general transcription and DNA repair factor IIH helicase subunit XPB1 isoform X1 [K10843; EC 5.6.2.4]
  110923316: general transcription and DNA repair factor IIH helicase subunit XPB1 [K10843; EC 5.6.2.4]
  110884127: general transcription and DNA repair factor IIH helicase subunit XPD [K10844; EC 5.6.2.3]
  110920147: general transcription and DNA repair factor IIH subunit TFB5 [K10845]
